Vancomycin resistance - Moraxella cuniculi
KEGG pathway mcun01502
Organism: Moraxella cuniculi (Prokaryotes > Bacteria > other Gammaproteobacteria > Moraxella)
Genes are placed on KEGG's reference pathway by orthology. The organism may not use every step.
Class: Human Diseases > Drug resistance: antimicrobial

Genes
* ddlB (NCTC10297_00843): D-alanine--D-alanine ligase B [K01921; EC 6.3.2.4]
* dadX (NCTC10297_01530): Alanine racemase, catabolic [K01775; EC 5.1.1.1]
* murF (NCTC10297_00638): UDP-N-acetylmuramoyl-tripeptide--D-alanyl-D-alanine ligase [K01929; EC 6.3.2.10]
* mraY (NCTC10297_00639): Phospho-N-acetylmuramoyl-pentapeptide-transferase [K01000; EC 2.7.8.13]
* murG (NCTC10297_00841): UDP-N-acetylglucosamine--N-acetylmuramyl-(pentapeptide) pyrophosphoryl-undecaprenol N-acetylglucosamine transferase [K02563; EC 2.4.1.227]
* NCTC10297_00254: D-alanyl-D-alanine carboxypeptidase [K07260; EC 3.4.17.14]
